Biosynthesis of various plant secondary metabolites - Capnocytophaga haemolytica
KEGG pathway chg00999
Organism: Capnocytophaga haemolytica (Prokaryotes > Bacteria > Bacteroidota > Capnocytophaga)
Projected from a reference pathway through KEGG orthologs, so not all of it need apply to this organism.
Class: Metabolism > Biosynthesis of other secondary metabolites

## Reactions
L-Methionine => S-Adenosyl-L-methionine. Orthophosphate + Diphosphate + S-Adenosyl-L-methionine <=> ATP + L-Methionine + H2O (R00177, EC 2.5.1.6). Catalysed by S-adenosylmethionine synthetase: AXF12_08720.
cis-beta-D-Glucosyl-2-hydroxycinnamate => cis-2-Hydroxycinnamate. cis-beta-D-Glucosyl-2-hydroxycinnamate + H2O <=> cis-2-Hydroxycinnamate + D-Glucose (R04998, EC 3.2.1.21). Catalysed by beta-glucosidase: AXF12_02735, AXF12_02740.
